Pathway: Ribosome - Burkholderia orbicola
KEGG pathway bcm03010
Organism: Burkholderia orbicola (Prokaryotes > Bacteria > Betaproteobacteria > Burkholderia)
The steps and any description are KEGG's general ones. This genome's genes are matched to them by orthology.
Class: Genetic Information Processing > Translation

Genes:
* Bcenmc03_R0003: 16S ribosomal RNA [K01977]
* Bcenmc03_R0007: 16S ribosomal RNA [K01977]
* Bcenmc03_R0017: 16S ribosomal RNA [K01977]
* Bcenmc03_R0067: 16S ribosomal RNA [K01977]
* Bcenmc03_R0079: 16S ribosomal RNA [K01977]
* Bcenmc03_R0085: 16S ribosomal RNA [K01977]
* Bcenmc03_R0002: 23S ribosomal RNA [K01980]
* Bcenmc03_R0010: 23S ribosomal RNA [K01980]
* Bcenmc03_R0020: 23S ribosomal RNA [K01980]
* Bcenmc03_R0064: 23S ribosomal RNA [K01980]
* Bcenmc03_R0082: 23S ribosomal RNA [K01980]
* Bcenmc03_R0088: 23S ribosomal RNA [K01980]
* Bcenmc03_R0001: 5S ribosomal RNA [K01985]
* Bcenmc03_R0011: 5S ribosomal RNA [K01985]
* Bcenmc03_R0021: 5S ribosomal RNA [K01985]
* Bcenmc03_R0063: 5S ribosomal RNA [K01985]
* Bcenmc03_R0083: 5S ribosomal RNA [K01985]
* Bcenmc03_R0089: 5S ribosomal RNA [K01985]
* Bcenmc03_1006: ribosomal protein S1 [K02945]
* Bcenmc03_2039: ribosomal protein S2 [K02967]
* Bcenmc03_0333: ribosomal protein S3 [K02982]
* Bcenmc03_0352: ribosomal protein S4 [K02986]
* Bcenmc03_0344: ribosomal protein S5 [K02988]
* Bcenmc03_1897: ribosomal protein S6 [K02990]
* Bcenmc03_0323: ribosomal protein S7 [K02992]
* Bcenmc03_0341: ribosomal protein S8 [K02994]
* Bcenmc03_0647: ribosomal protein S9 [K02996]
* Bcenmc03_0326: ribosomal protein S10 [K02946]
* Bcenmc03_0351: ribosomal protein S11 [K02948]
* Bcenmc03_0322: ribosomal protein S12 [K02950]
* Bcenmc03_0350: ribosomal protein S13 [K02952]
* Bcenmc03_0340: ribosomal protein S14 [K02954]
* Bcenmc03_2278: ribosomal protein S15 [K02956]
* Bcenmc03_1028: ribosomal protein S16 [K02959]
* Bcenmc03_0336: ribosomal protein S17 [K02961]
* Bcenmc03_1895: ribosomal protein S18 [K02963]
* Bcenmc03_0331: ribosomal protein S19 [K02965]
* Bcenmc03_2575: ribosomal protein S20 [K02968]
* Bcenmc03_0224: ribosomal protein S21 [K02970]
* Bcenmc03_3644: ribosomal protein S21 [K02970]
* Bcenmc03_6460: ribosomal protein S21 [K02970]
* Bcenmc03_0316: ribosomal protein L1 [K02863]
* Bcenmc03_0330: ribosomal protein L2 [K02886]
* Bcenmc03_0327: ribosomal protein L3 [K02906]
* Bcenmc03_0328: ribosomal protein L4/L1e [K02926]
* Bcenmc03_0339: ribosomal protein L5 [K02931]
* Bcenmc03_0342: ribosomal protein L6 [K02933]
* Bcenmc03_1894: ribosomal protein L9 [K02939]
* Bcenmc03_0317: ribosomal protein L10 [K02864]
* Bcenmc03_0315: ribosomal protein L11 [K02867]
* Bcenmc03_0318: ribosomal protein L7/L12 [K02935]
* Bcenmc03_0646: ribosomal protein L13 [K02871]
* Bcenmc03_0337: ribosomal protein L14 [K02874]
* Bcenmc03_0346: ribosomal protein L15 [K02876]
* Bcenmc03_0334: ribosomal protein L16 [K02878]
* Bcenmc03_0354: ribosomal protein L17 [K02879]
* Bcenmc03_0343: ribosomal protein L18 [K02881]
* Bcenmc03_1031: ribosomal protein L19 [K02884]
* Bcenmc03_1455: ribosomal protein L20 [K02887]
* Bcenmc03_0551: ribosomal protein L21 [K02888]
* Bcenmc03_0332: ribosomal protein L22 [K02890]
* Bcenmc03_0329: Ribosomal protein L25/L23 [K02892]
* Bcenmc03_0338: ribosomal protein L24 [K02895]
* Bcenmc03_2814: ribosomal 5S rRNA E-loop binding protein Ctc/L25/TL5 [K02897]
* Bcenmc03_0552: ribosomal protein L27 [K02899]
* Bcenmc03_2527: ribosomal protein L28 [K02902]
* Bcenmc03_0335: ribosomal protein L29 [K02904]
* Bcenmc03_0345: ribosomal protein L30 [K02907]
* Bcenmc03_1857: ribosomal protein L31 [K02909]
* Bcenmc03_1077: ribosomal protein L32 [K02911]
* Bcenmc03_2528: ribosomal protein L33 [K02913]
* Bcenmc03_3184: ribosomal protein L34 [K02914]
* Bcenmc03_1454: ribosomal protein L35 [K02916]
* Bcenmc03_0349: ribosomal protein L36 [K02919]
